IMP biosynthesis via de novo pathway in Ruegeria halocynthiae

Class: Purine metabolism. Proteins placed by automatic annotation (unreviewed entries).

Sub-pathway: IMP from 5-formamido-1-(5-phospho-D-ribosyl)imidazole-4-carboxamide
Step 1 of 1: IMP cyclohydrolase (EC 3.5.4.10); phosphoribosylaminoimidazolecarboxamide formyltransferase (EC 2.1.2.3). Genes: purH (SAMN05444358_104247, A0A1H3APB6)
  IMP + H2O = 5-formamido-1-(5-phospho-D-ribosyl)imidazole-4-carboxamide [RHEA:18445]
  (6R)-10-formyltetrahydrofolate + 5-amino-1-(5-phospho-beta-D-ribosyl)imidazole-4-carboxamide = 5-formamido-1-(5-phospho-D-ribosyl)imidazole-4-carboxamide + (6S)-5,6,7,8-tetrahydrofolate [RHEA:22192]

Sub-pathway: N(1)-(5-phospho-D-ribosyl)glycinamide from 5-phospho-alpha-D-ribose 1-diphosphate
Step 1 of 2: amidophosphoribosyltransferase (EC 2.4.2.14). Genes: purF (SAMN05444358_101571, A0A1H2SSW0)
  5-phospho-beta-D-ribosylamine + L-glutamate + diphosphate = 5-phospho-alpha-D-ribose 1-diphosphate + L-glutamine + H2O [RHEA:14905]
Step 2 of 2: phosphoribosylamine--glycine ligase (EC 6.3.4.13). Genes: purD (SAMN05444358_1011149, A0A1H2UIL7)
  5-phospho-beta-D-ribosylamine + glycine + ATP = N(1)-(5-phospho-beta-D-ribosyl)glycinamide + ADP + phosphate + H(+) [RHEA:17453]

Sub-pathway: N(2)-formyl-N(1)-(5-phospho-D-ribosyl)glycinamide from N(1)-(5-phospho-D-ribosyl)glycinamide (10-formyl THF route)
Step 1 of 1: phosphoribosylglycinamide formyltransferase 1 (EC 2.1.2.2). Genes: purN (SAMN05444358_101642, A0A1H2SYX6)
  N(1)-(5-phospho-beta-D-ribosyl)glycinamide + (6R)-10-formyltetrahydrofolate = N(2)-formyl-N(1)-(5-phospho-beta-D-ribosyl)glycinamide + (6S)-5,6,7,8-tetrahydrofolate + H(+) [RHEA:15053]

Sub-pathway: 5-amino-1-(5-phospho-D-ribosyl)imidazole from N(2)-formyl-N(1)-(5-phospho-D-ribosyl)glycinamide
Step 1 of 2: phosphoribosylformylglycinamidine synthase (EC 6.3.5.3). Genes: purS (SAMN05444358_101855, A0A1H2TML5), purL (SAMN05444358_101871, A0A1H2TQP7)
  N(2)-formyl-N(1)-(5-phospho-beta-D-ribosyl)glycinamide + L-glutamine + ATP + H2O = 2-formamido-N(1)-(5-O-phospho-beta-D-ribosyl)acetamidine + L-glutamate + ADP + phosphate + H(+) [RHEA:17129]
Step 1 of 2: phosphoribosylformylglycinamidine synthase (EC 6.3.5.3); glutaminase (EC 3.5.1.2). Genes: purQ (SAMN05444358_101854, A0A1H2TME4)
  N(2)-formyl-N(1)-(5-phospho-beta-D-ribosyl)glycinamide + L-glutamine + ATP + H2O = 2-formamido-N(1)-(5-O-phospho-beta-D-ribosyl)acetamidine + L-glutamate + ADP + phosphate + H(+) [RHEA:17129]
  L-glutamine + H2O = L-glutamate + NH4(+) [RHEA:15889]
Step 2 of 2: phosphoribosylformylglycinamidine cyclo-ligase (EC 6.3.3.1). Genes: purM (SAMN05444358_101641, A0A1H2SZ03)
  2-formamido-N(1)-(5-O-phospho-beta-D-ribosyl)acetamidine + ATP = 5-amino-1-(5-phospho-beta-D-ribosyl)imidazole + ADP + phosphate + H(+) [RHEA:23032]

Sub-pathway: 5-amino-1-(5-phospho-D-ribosyl)imidazole-4-carboxylate from 5-amino-1-(5-phospho-D-ribosyl)imidazole (N5-CAIR route)
Step 1 of 2: 5-(carboxyamino)imidazole ribonucleotide synthase (EC 6.3.4.18). Genes: purK (SAMN05444358_1011558, A0A1H2VRB5)
  5-amino-1-(5-phospho-beta-D-ribosyl)imidazole + hydrogencarbonate + ATP = 5-carboxyamino-1-(5-phospho-D-ribosyl)imidazole + ADP + phosphate + 2 H(+) [RHEA:19317]
Step 2 of 2: 5-(carboxyamino)imidazole ribonucleotide mutase (EC 5.4.99.18). Genes: purE (SAMN05444358_1011556, A0A1H2VRB2)
  5-carboxyamino-1-(5-phospho-D-ribosyl)imidazole + H(+) = 5-amino-1-(5-phospho-D-ribosyl)imidazole-4-carboxylate [RHEA:13193]

Sub-pathway: 5-amino-1-(5-phospho-D-ribosyl)imidazole-4-carboxamide from 5-amino-1-(5-phospho-D-ribosyl)imidazole-4-carboxylate
Step 1 of 2: phosphoribosylaminoimidazolesuccinocarboxamide synthase (EC 6.3.2.6). Genes: purC (SAMN05444358_101856, A0A1H2TPG4)
  5-amino-1-(5-phospho-D-ribosyl)imidazole-4-carboxylate + L-aspartate + ATP = (2S)-2-[5-amino-1-(5-phospho-beta-D-ribosyl)imidazole-4-carboxamido]succinate + ADP + phosphate + 2 H(+) [RHEA:22628]
Step 2 of 2: adenylosuccinate lyase (EC 4.3.2.2). Genes: SAMN05444358_101357 (A0A1H2S4Y4)
  N(6)-(1,2-dicarboxyethyl)-AMP = fumarate + AMP [RHEA:16853]
  (2S)-2-[5-amino-1-(5-phospho-beta-D-ribosyl)imidazole-4-carboxamido]succinate = 5-amino-1-(5-phospho-beta-D-ribosyl)imidazole-4-carboxamide + fumarate [RHEA:23920]
